Pathway: Biotin metabolism - Massilia varians
KEGG pathway mvar00780
Organism: Massilia varians (Prokaryotes > Bacteria > Betaproteobacteria > Massilia)
Projected from a reference pathway through KEGG orthologs, so not all of it need apply to this organism.
Class: Metabolism > Metabolism of cofactors and vitamins

Biotin biosynthesis, pimeloyl-ACP/CoA => biotin (module M00123, complete in this genome)
1. Pimeloyl-[acyl-carrier protein] => 8-Amino-7-oxononanoate. Pimeloyl-[acyl-carrier protein] + L-Alanine <=> 8-Amino-7-oxononanoate + Acyl-carrier protein + CO2 (R10124, EC 2.3.1.47). Catalysed by 8-amino-7-oxononanoate synthase: bioF (MasN3_01720).
2. New starting compound: Pimeloyl-CoA => 8-Amino-7-oxononanoate. Pimeloyl-CoA + L-Alanine <=> 8-Amino-7-oxononanoate + CoA + CO2 (R03210, EC 2.3.1.47). Catalysed by 8-amino-7-oxononanoate synthase: bioF.
3. 8-Amino-7-oxononanoate => 7,8-Diaminononanoate. S-Adenosyl-L-methionine + 8-Amino-7-oxononanoate <=> S-Adenosyl-4-methylthio-2-oxobutanoate + 7,8-Diaminononanoate (R03231, EC 2.6.1.62). Catalysed by adenosylmethionine---8-amino-7-oxononanoate aminotransferase: bioA (MasN3_01710).
4. 7,8-Diaminononanoate => Dethiobiotin. ATP + 7,8-Diaminononanoate + CO2 <=> ADP + Orthophosphate + Dethiobiotin (R03182, EC 6.3.3.3). Catalysed by dethiobiotin synthetase: bioD (MasN3_01730).
5. Dethiobiotin => Biotin. Dethiobiotin + Sulfur donor + 2 S-Adenosyl-L-methionine + 2 e- + 2 H+ <=> Biotin + 2 L-Methionine + 2 5'-Deoxyadenosine (R01078, EC 2.8.1.6). Catalysed by biotin synthase: bioB (MasN3_01740).

Pimeloyl-ACP biosynthesis, BioC-BioH pathway, malonyl-ACP => pimeloyl-ACP (module M00572, partly present)
1. Malonyl-[acyl-carrier protein] => Malonyl-[acp] methyl ester. S-Adenosyl-L-methionine + Malonyl-[acyl-carrier protein] <=> S-Adenosyl-L-homocysteine + Malonyl-[acp] methyl ester (R09543, EC 2.1.1.197). Catalysed by malonyl-CoA O-methyltransferase: bioC (MasN3_11760).
2. Malonyl-[acp] methyl ester => 3-Ketoglutaryl-[acp] methyl ester. Malonyl-[acp] methyl ester + Malonyl-[acyl-carrier protein] <=> 3-Ketoglutaryl-[acp] methyl ester + CO2 + Acyl-carrier protein (R10115, EC 2.3.1.179, 2.3.1.41). Catalysed by 3-oxoacyl-[acyl-carrier-protein] synthase I: MasN3_32160; 3-oxoacyl-[acyl-carrier-protein] synthase II: fabF_1 (MasN3_32130), fabF_2 (MasN3_33980).
3. 3-Ketoglutaryl-[acp] methyl ester => 3-Hydroxyglutaryl-[acp] methyl ester. 3-Ketoglutaryl-[acp] methyl ester + NADPH + H+ <=> 3-Hydroxyglutaryl-[acp] methyl ester + NADP+ (R10116, EC 1.1.1.100). Catalysed by 3-oxoacyl-[acyl-carrier protein] reductase: MasN3_00170, fabG_1 (MasN3_32140), fabG_2 (MasN3_34000).
4. 3-Hydroxyglutaryl-[acp] methyl ester => Enoylglutaryl-[acp] methyl ester. 3-Hydroxyglutaryl-[acp] methyl ester <=> Enoylglutaryl-[acp] methyl ester + H2O (R10117, EC 4.2.1.59). Catalysed by 3-hydroxyacyl-[acyl-carrier-protein] dehydratase: fabZ (MasN3_31140).
5. Enoylglutaryl-[acp] methyl ester => Glutaryl-[acp] methyl ester. Reaction R10118. No gene is listed for this step.
6. Glutaryl-[acp] methyl ester => 3-Ketopimeloyl-[acp] methyl ester. Glutaryl-[acp] methyl ester + Malonyl-[acyl-carrier protein] <=> 3-Ketopimeloyl-[acp] methyl ester + CO2 + Acyl-carrier protein (R10119, EC 2.3.1.179, 2.3.1.41). Catalysed by 3-oxoacyl-[acyl-carrier-protein] synthase I: MasN3_32160; 3-oxoacyl-[acyl-carrier-protein] synthase II: fabF_1, fabF_2.
7. 3-Ketopimeloyl-[acp] methyl ester => 3-Hydroxypimeloyl-[acp] methyl ester. 3-Ketopimeloyl-[acp] methyl ester + NADPH + H+ <=> 3-Hydroxypimeloyl-[acp] methyl ester + NADP+ (R10120, EC 1.1.1.100). Catalysed by 3-oxoacyl-[acyl-carrier protein] reductase: MasN3_00170, fabG_1, fabG_2.
8. 3-Hydroxypimeloyl-[acp] methyl ester => Enoylpimeloyl-[acp] methyl ester. 3-Hydroxypimeloyl-[acp] methyl ester <=> Enoylpimeloyl-[acp] methyl ester + H2O (R10121, EC 4.2.1.59). Catalysed by 3-hydroxyacyl-[acyl-carrier-protein] dehydratase: fabZ.
9. Enoylpimeloyl-[acp] methyl ester => Pimeloyl-[acyl-carrier protein] methyl ester. Reaction R10122. No gene is listed for this step.
10. Pimeloyl-[acyl-carrier protein] methyl ester => Pimeloyl-[acyl-carrier protein]. Reaction R09725. No gene is listed for this step.

Further reactions
- 8-Amino-7-(carboxyamino)nonanoate => Dethiobiotin. 8-Amino-7-(carboxyamino)nonanoate + ATP <=> Dethiobiotin + ADP + Orthophosphate (R12934, EC 6.3.3.3). Catalysed by dethiobiotin synthetase: bioD.
- Biotin => Biotinyl-5'-AMP. ATP + Biotin <=> Diphosphate + Biotinyl-5'-AMP (R01074, EC 6.3.4.15). Catalysed by BirA family transcriptional regulator, biotin operon repressor / biotin---[acetyl-CoA-carboxylase] ligase: MasN3_10270.
- Biotinyl-5'-AMP => Holo-[carboxylase]. Biotinyl-5'-AMP + Apo-[carboxylase] <=> AMP + Holo-[carboxylase] (R05145, EC 6.3.4.15). Catalysed by BirA family transcriptional regulator, biotin operon repressor / biotin---[acetyl-CoA-carboxylase] ligase: MasN3_10270.

Modules complete in this genome
- Biotin biosynthesis, pimeloyl-ACP/CoA => biotin (M00123)
